Kaladp0035s0004 targets
Kalanchoe laxiflora, PlantRegMap

Method: promoter scan with the factor's binding motif, no further support

Genes with the motif in their promoter (498):
Kaladp0001s0008, Kaladp0001s0034, Kaladp0001s0066, Kaladp0001s0136, Kaladp0001s0155, Kaladp0001s0221, Kaladp0001s0326, Kaladp0002s0003, Kaladp0002s0014, Kaladp0002s0064, Kaladp0002s0065, Kaladp0002s0082, Kaladp0003s0013, Kaladp0003s0019, Kaladp0003s0040, Kaladp0003s0041, Kaladp0003s0116, Kaladp0004s0032, Kaladp0004s0033, Kaladp0006s0102, Kaladp0008s0043, Kaladp0008s0174, Kaladp0008s0175, Kaladp0008s0246, Kaladp0008s0278,
Kaladp0008s0301, Kaladp0008s0407, Kaladp0008s0491, Kaladp0008s0673, Kaladp0008s0850, Kaladp0008s0878, Kaladp0008s0914, Kaladp0009s0012, Kaladp0009s0016, Kaladp0009s0067, Kaladp0010s0024, Kaladp0010s0025, Kaladp0010s0084, Kaladp0010s0125, Kaladp0010s0200, Kaladp0011s0086, Kaladp0011s0101, Kaladp0011s0202, Kaladp0011s0226, Kaladp0011s0251, Kaladp0011s0379, Kaladp0011s0380, Kaladp0011s0392, Kaladp0011s0424, Kaladp0011s0640,
Kaladp0011s0651, Kaladp0011s0654, Kaladp0011s0718, Kaladp0011s0787, Kaladp0011s0799, Kaladp0011s0963, Kaladp0011s1065, Kaladp0011s1094, Kaladp0011s1112, Kaladp0011s1140, Kaladp0011s1181, Kaladp0011s1222, Kaladp0011s1335, Kaladp0016s0052, Kaladp0016s0188, Kaladp0016s0202, Kaladp0016s0206, Kaladp0016s0257, Kaladp0016s0260, Kaladp0016s0329, Kaladp0017s0038, Kaladp0018s0026, Kaladp0018s0058, Kaladp0018s0083, Kaladp0018s0090,
Kaladp0018s0104, Kaladp0018s0145, Kaladp0018s0180, Kaladp0018s0229, Kaladp0018s0263, Kaladp0018s0299, Kaladp0018s0304, Kaladp0020s0001, Kaladp0020s0012, Kaladp0020s0024, Kaladp0020s0063, Kaladp0020s0120, Kaladp0020s0160, Kaladp0020s0204, Kaladp0020s0205, Kaladp0021s0063, Kaladp0022s0052, Kaladp0022s0235, Kaladp0024s0024, Kaladp0024s0097, Kaladp0024s0229, Kaladp0024s0254, Kaladp0024s0279, Kaladp0024s0479, Kaladp0024s0755,
Kaladp0024s0819, Kaladp0024s0875, Kaladp0024s0898, Kaladp0024s0932, Kaladp0026s0048, Kaladp0026s0133, Kaladp0027s0085, Kaladp0027s0086, Kaladp0028s0048, Kaladp0028s0088, Kaladp0029s0009, Kaladp0029s0012, Kaladp0029s0015, Kaladp0029s0106, Kaladp0029s0113, Kaladp0029s0156, Kaladp0030s0084, Kaladp0031s0057, Kaladp0031s0089, Kaladp0031s0100, Kaladp0031s0133, Kaladp0031s0134, Kaladp0032s0051, Kaladp0032s0313, Kaladp0032s0398,
Kaladp0033s0057, Kaladp0033s0106, Kaladp0033s0182, Kaladp0033s0239, Kaladp0034s0018, Kaladp0034s0046, Kaladp0034s0055, Kaladp0034s0094, Kaladp0034s0112, Kaladp0034s0179, Kaladp0034s0183, Kaladp0034s0213, Kaladp0034s0214, Kaladp0036s0127, Kaladp0036s0147, Kaladp0036s0185, Kaladp0036s0226, Kaladp0036s0253, Kaladp0036s0276, Kaladp0036s0279, Kaladp0036s0290, Kaladp0036s0294, Kaladp0037s0126, Kaladp0037s0170, Kaladp0037s0208,
Kaladp0037s0257, Kaladp0037s0336, Kaladp0037s0502, Kaladp0038s0122, Kaladp0039s0010, Kaladp0039s0017, Kaladp0039s0109, Kaladp0039s0141, Kaladp0039s0153, Kaladp0039s0232, Kaladp0039s0334, Kaladp0039s0346, Kaladp0039s0464, Kaladp0039s0542, Kaladp0039s0550, Kaladp0039s0627, Kaladp0040s0094, Kaladp0040s0100, Kaladp0040s0114, Kaladp0040s0244, Kaladp0040s0282, Kaladp0040s0410, Kaladp0040s0414, Kaladp0040s0425, Kaladp0040s0587,
Kaladp0041s0007, Kaladp0042s0013, Kaladp0042s0080, Kaladp0042s0094, Kaladp0042s0139, Kaladp0042s0206, Kaladp0042s0300, Kaladp0043s0022, Kaladp0044s0097, Kaladp0045s0031, Kaladp0045s0166, Kaladp0045s0186, Kaladp0045s0273, Kaladp0045s0281, Kaladp0045s0292, Kaladp0046s0006, Kaladp0046s0007, Kaladp0046s0263, Kaladp0046s0271, Kaladp0046s0334, Kaladp0047s0063, Kaladp0047s0064, Kaladp0047s0127, Kaladp0047s0234, Kaladp0047s0241,
Kaladp0048s0003, Kaladp0048s0051, Kaladp0048s0129, Kaladp0048s0145, Kaladp0048s0167, Kaladp0048s0168, Kaladp0048s0206, Kaladp0048s0212, Kaladp0048s0215, Kaladp0048s0234, Kaladp0048s0235, Kaladp0048s0254, Kaladp0048s0326, Kaladp0048s0502, Kaladp0048s0526, Kaladp0048s0542, Kaladp0048s0703, Kaladp0048s0704, Kaladp0048s0760, Kaladp0048s0827, Kaladp0048s0840, Kaladp0048s0872, Kaladp0048s0971, Kaladp0049s0075, Kaladp0050s0082,
Kaladp0050s0120, Kaladp0050s0174, Kaladp0051s0069, Kaladp0053s0077, Kaladp0053s0147, Kaladp0053s0173, Kaladp0053s0174, Kaladp0053s0178, Kaladp0053s0220, Kaladp0053s0295, Kaladp0053s0346, Kaladp0053s0395, Kaladp0053s0396, Kaladp0055s0014, Kaladp0055s0125, Kaladp0055s0184, Kaladp0055s0243, Kaladp0055s0376, Kaladp0055s0467, Kaladp0055s0473, Kaladp0055s0553, Kaladp0056s0112, Kaladp0057s0005, Kaladp0057s0006, Kaladp0057s0067,
Kaladp0057s0108, Kaladp0058s0044, Kaladp0058s0149, Kaladp0058s0175, Kaladp0058s0189, Kaladp0058s0215, Kaladp0058s0235, Kaladp0058s0266, Kaladp0058s0290, Kaladp0058s0399, Kaladp0058s0530, Kaladp0058s0556, Kaladp0058s0558, Kaladp0058s0597, Kaladp0058s0600, Kaladp0058s0619, Kaladp0059s0029, Kaladp0059s0063, Kaladp0059s0190, Kaladp0059s0236, Kaladp0059s0313, Kaladp0059s0327, Kaladp0060s0149, Kaladp0060s0207, Kaladp0060s0215,
Kaladp0060s0264, Kaladp0060s0271, Kaladp0060s0302, Kaladp0060s0317, Kaladp0060s0374, Kaladp0060s0410, Kaladp0060s0434, Kaladp0060s0436, Kaladp0060s0461, Kaladp0060s0503, Kaladp0061s0009, Kaladp0061s0044, Kaladp0061s0130, Kaladp0062s0004, Kaladp0062s0053, Kaladp0062s0124, Kaladp0062s0127, Kaladp0062s0170, Kaladp0062s0229, Kaladp0064s0005, Kaladp0064s0067, Kaladp0066s0077, Kaladp0067s0131, Kaladp0067s0273, Kaladp0068s0001,
Kaladp0068s0059, Kaladp0068s0095, Kaladp0068s0267, Kaladp0069s0104, Kaladp0070s0004, Kaladp0070s0095, Kaladp0070s0140, Kaladp0070s0146, Kaladp0071s0015, Kaladp0071s0204, Kaladp0071s0268, Kaladp0071s0321, Kaladp0071s0425, Kaladp0071s0436, Kaladp0072s0048, Kaladp0073s0027, Kaladp0073s0029, Kaladp0073s0050, Kaladp0073s0051, Kaladp0074s0019, Kaladp0074s0020, Kaladp0075s0003, Kaladp0075s0017, Kaladp0076s0083, Kaladp0076s0089,
Kaladp0076s0113, Kaladp0076s0146, Kaladp0076s0205, Kaladp0076s0221, Kaladp0076s0230, Kaladp0076s0340, Kaladp0079s0014, Kaladp0079s0056, Kaladp0079s0132, Kaladp0079s0151, Kaladp0079s0166, Kaladp0080s0052, Kaladp0080s0114, Kaladp0080s0119, Kaladp0081s0051, Kaladp0081s0052, Kaladp0081s0065, Kaladp0081s0151, Kaladp0081s0223, Kaladp0081s0370, Kaladp0081s0412, Kaladp0082s0115, Kaladp0082s0153, Kaladp0082s0157, Kaladp0082s0210,
Kaladp0084s0043, Kaladp0084s0083, Kaladp0085s0006, Kaladp0085s0025, Kaladp0085s0026, Kaladp0085s0078, Kaladp0085s0099, Kaladp0087s0127, Kaladp0088s0010, Kaladp0088s0036, Kaladp0088s0059, Kaladp0090s0087, Kaladp0091s0007, Kaladp0091s0165, Kaladp0092s0051, Kaladp0092s0053, Kaladp0092s0085, Kaladp0092s0098, Kaladp0092s0138, Kaladp0092s0220, Kaladp0092s0221, Kaladp0093s0056, Kaladp0093s0119, Kaladp0093s0127, Kaladp0093s0129,
Kaladp0093s0154, Kaladp0094s0007, Kaladp0094s0025, Kaladp0094s0134, Kaladp0095s0136, Kaladp0095s0149, Kaladp0095s0150, Kaladp0095s0189, Kaladp0095s0234, Kaladp0095s0259, Kaladp0095s0281, Kaladp0095s0335, Kaladp0095s0413, Kaladp0095s0509, Kaladp0095s0525, Kaladp0095s0647, Kaladp0095s0733, Kaladp0095s0793, Kaladp0095s0804, Kaladp0096s0033, Kaladp0096s0068, Kaladp0098s0033, Kaladp0098s0043, Kaladp0098s0064, Kaladp0098s0105,
Kaladp0098s0190, Kaladp0099s0063, Kaladp0099s0064, Kaladp0099s0068, Kaladp0099s0123, Kaladp0099s0134, Kaladp0100s0027, Kaladp0100s0050, Kaladp0100s0085, Kaladp0100s0098, Kaladp0101s0080, Kaladp0101s0133, Kaladp0101s0209, Kaladp0101s0210, Kaladp0101s0259, Kaladp0101s0307, Kaladp0102s0037, Kaladp0102s0102, Kaladp0102s0150, Kaladp0114s0008, Kaladp0118s0002, Kaladp0119s0004, Kaladp0131s0008, Kaladp0131s0010, Kaladp0131s0011,
Kaladp0131s0034, Kaladp0131s0042, Kaladp0149s0002, Kaladp0172s0027, Kaladp0173s0001, Kaladp0175s0001, Kaladp0188s0001, Kaladp0192s0041, Kaladp0278s0010, Kaladp0285s0001, Kaladp0348s0003, Kaladp0351s0021, Kaladp0401s0002, Kaladp0403s0006, Kaladp0403s0009, Kaladp0418s0025, Kaladp0472s0030, Kaladp0475s0002, Kaladp0496s0005, Kaladp0515s0008, Kaladp0515s0041, Kaladp0515s0063, Kaladp0515s0092, Kaladp0515s0125, Kaladp0515s0213,
Kaladp0515s0217, Kaladp0534s0001, Kaladp0535s0002, Kaladp0566s0005, Kaladp0589s0001, Kaladp0606s0019, Kaladp0630s0024, Kaladp0630s0071, Kaladp0671s0013, Kaladp0674s0059, Kaladp0674s0066, Kaladp0674s0076, Kaladp0701s0002, Kaladp0760s0002, Kaladp0770s0002, Kaladp0778s0001, Kaladp0809s0030, Kaladp0809s0051, Kaladp0809s0094, Kaladp0822s0018, Kaladp0840s0015, Kaladp0840s0031, Kaladp0867s0001, Kaladp0867s0012, Kaladp0867s0024,
Kaladp0867s0026, Kaladp0872s0001, Kaladp0878s0003, Kaladp0921s0001, Kaladp0921s0015, Kaladp0964s0038, Kaladp0967s0020, Kaladp0972s0017, Kaladp0978s0002, Kaladp0996s0012, Kaladp1006s0006, Kaladp1006s0022, Kaladp1016s0012, Kaladp1117s0003, Kaladp1117s0009, Kaladp1129s0016, Kaladp1129s0046, Kaladp1221s0012, Kaladp1222s0046, Kaladp1246s0015, Kaladp1260s0001, Kaladp1303s0003, Kaladp1324s0036
